Organism: Mycobacterium talmoniae. Proteins placed by automatic annotation (unreviewed entries).

Sub-pathway: L-histidine from 5-phospho-alpha-D-ribose 1-diphosphate
Step 1 of 9: ATP phosphoribosyltransferase (EC 2.4.2.17). Genes: hisG (BKN37_11365, A0A1S1NES5)
  1-(5-phospho-beta-D-ribosyl)-ATP + diphosphate = 5-phospho-alpha-D-ribose 1-diphosphate + ATP [RHEA:18473]
Step 2 of 9: phosphoribosyl-ATP diphosphatase (EC 3.6.1.31). Genes: hisE (BKN37_11360, A0A1S1NJY2)
  1-(5-phospho-beta-D-ribosyl)-ATP + H2O = 1-(5-phospho-beta-D-ribosyl)-5'-AMP + diphosphate + H(+) [RHEA:22828]
Step 3 of 9: phosphoribosyl-AMP cyclohydrolase (EC 3.5.4.19); phosphoribosyl-ATP diphosphatase (EC 3.6.1.31). Genes: hisI (BKN37_16605, A0A1S1NH31)
  1-(5-phospho-beta-D-ribosyl)-5'-AMP + H2O = 1-(5-phospho-beta-D-ribosyl)-5-[(5-phospho-beta-D-ribosylamino)methylideneamino]imidazole-4-carboxamide [RHEA:20049]
  1-(5-phospho-beta-D-ribosyl)-ATP + H2O = 1-(5-phospho-beta-D-ribosyl)-5'-AMP + diphosphate + H(+) [RHEA:22828]
Step 4 of 9: 1-(5-phosphoribosyl)-5-[(5-phosphoribosylamino)methylideneamino]imidazole-4-carboxamide isomerase (EC 5.3.1.16); phosphoribosylanthranilate isomerase (EC 5.3.1.24). Genes: priA (BKN37_16620, A0A1S1NH40)
  1-(5-phospho-beta-D-ribosyl)-5-[(5-phospho-beta-D-ribosylamino)methylideneamino]imidazole-4-carboxamide = 5-[(5-phospho-1-deoxy-D-ribulos-1-ylimino)methylamino]-1-(5-phospho-beta-D-ribosyl)imidazole-4-carboxamide [RHEA:15469]
  N-(5-phospho-beta-D-ribosyl)anthranilate = 1-(2-carboxyphenylamino)-1-deoxy-D-ribulose 5-phosphate [RHEA:21540]
Step 5 of 9: imidazole glycerol-phosphate synthase (EC 4.3.2.10). Genes: hisF (BKN37_16610, A0A1S1NH52)
  5-[(5-phospho-1-deoxy-D-ribulos-1-ylimino)methylamino]-1-(5-phospho-beta-D-ribosyl)imidazole-4-carboxamide + L-glutamine = D-erythro-1-(imidazol-4-yl)glycerol 3-phosphate + 5-amino-1-(5-phospho-beta-D-ribosyl)imidazole-4-carboxamide + L-glutamate + H(+) [RHEA:24793]
Step 5 of 9: imidazole glycerol-phosphate synthase (EC 4.3.2.10); glutaminase (EC 3.5.1.2). Genes: hisH (BKN37_16625, A0A1S1NGF8)
  5-[(5-phospho-1-deoxy-D-ribulos-1-ylimino)methylamino]-1-(5-phospho-beta-D-ribosyl)imidazole-4-carboxamide + L-glutamine = D-erythro-1-(imidazol-4-yl)glycerol 3-phosphate + 5-amino-1-(5-phospho-beta-D-ribosyl)imidazole-4-carboxamide + L-glutamate + H(+) [RHEA:24793]
  L-glutamine + H2O = L-glutamate + NH4(+) [RHEA:15889]
Step 6 of 9: imidazoleglycerol-phosphate dehydratase (EC 4.2.1.19). Genes: hisB (BKN37_16630, A0A1S1NFG0)
  D-erythro-1-(imidazol-4-yl)glycerol 3-phosphate = 3-(imidazol-4-yl)-2-oxopropyl phosphate + H2O [RHEA:11040]
Step 7 of 9: histidinol-phosphate transaminase (EC 2.6.1.9). Genes: hisC (BKN37_16635, A0A1S1NGQ3)
  L-histidinol phosphate + 2-oxoglutarate = 3-(imidazol-4-yl)-2-oxopropyl phosphate + L-glutamate [RHEA:23744]
Step 8 of 9: histidinol-phosphatase (EC 3.1.3.15). Genes: BKN37_10175 (A0A1S1NKL5)
  L-histidinol phosphate + H2O = L-histidinol + phosphate [RHEA:14465]
Step 9 of 9: histidinol dehydrogenase (EC 1.1.1.23). Genes: hisD (BKN37_16640, A0A1S1NJ11)
  L-histidinol + 2 NAD(+) + H2O = L-histidine + 2 NADH + 3 H(+) [RHEA:20641]

Pathway: L-histidine biosynthesis (amino-acid biosynthesis) in Mycobacterium talmoniae.
